2,3-dihydroxybenzoate biosynthesis

Organism: Shewanella oneidensis MR-1
Source: SONE211586Cyc 22.5 (computationally predicted pathway/genome database)

Reaction steps:
1. chorismate => isochorismate (EC 5.4.4.2; ISOCHORSYN-RXN)
   enzyme: menaquinone-specific isochorismate synthase MenF, encoded by menF (SO_4713); located in cytosol
2. H2O + isochorismate => pyruvate + (2S,3S)-2,3-dihydroxy-2,3-dihydrobenzoate (EC 3.3.2.1; ISOCHORMAT-RXN)
   enzyme: isochorismatase family protein, encoded by SO_4590
3. (2S,3S)-2,3-dihydroxy-2,3-dihydrobenzoate + NAD+ => 2,3-dihydroxybenzoate + NADH + H+ (EC 1.3.1.28; DHBDEHYD-RXN)
   no enzyme is linked to this step in the database

Genes (2): menF, SO_4590

Identifier: PWY-5901
Pathway class: Aromatic Compound Biosynthesis
Part of: enterobactin biosynthesis
Linked pathways: chorismate -> chorismate biosynthesis I
Evidence: computational
